Organism: Halomonas stenophila. Proteins placed by automatic annotation (unreviewed entries).

Sub-pathway: L-homocysteine from S-adenosyl-L-homocysteine
Step 1 of 1: adenosylhomocysteinase (EC 3.13.2.1). Genes: ahcY (FHR97_001695, A0A7W5HKT5)
  S-adenosyl-L-homocysteine + H2O = L-homocysteine + adenosine [RHEA:21708]

Pathway: L-homocysteine biosynthesis (amino-acid biosynthesis) in Halomonas stenophila.
